L-histidine degradation into L-glutamate in Carboxydothermus pertinax

Class: Amino-acid degradation. Proteins placed by automatic annotation (unreviewed entries).

Other members. Genes: cpu_04410 (A0A1L8CSP0)
